Monobactam biosynthesis - Allochromatium vinosum
KEGG pathway alv00261
Organism: Allochromatium vinosum (Prokaryotes > Bacteria > other Gammaproteobacteria > Allochromatium)
Projected from a reference pathway through KEGG orthologs, so not all of it need apply to this organism.
Class: Metabolism > Biosynthesis of other secondary metabolites

## Reactions
  L-Aspartate => 4-Phospho-L-aspartate. ATP + L-Aspartate <=> ADP + 4-Phospho-L-aspartate (R00480, EC 2.7.2.4). Catalysed by aspartate kinase: Alvin_1101.
  Sulfate => Adenylyl sulfate. ATP + Sulfate <=> Diphosphate + Adenylyl sulfate (R00529, EC 2.7.7.4). Catalysed by sulfate adenylyltransferase subunit 1: Alvin_2449; sulfate adenylyltransferase subunit 2: Alvin_2448; sulfate adenylyltransferase: Alvin_1118.
  Pyruvate + L-Aspartate 4-semialdehyde => (2S,4S)-4-Hydroxy-2,3,4,5-tetrahydrodipicolinate. L-Aspartate 4-semialdehyde + Pyruvate <=> (2S,4S)-4-Hydroxy-2,3,4,5-tetrahydrodipicolinate + H2O (R10147, EC 4.3.3.7). Catalysed by 4-hydroxy-tetrahydrodipicolinate synthase: Alvin_2411.
  (2S,4S)-4-Hydroxy-2,3,4,5-tetrahydrodipicolinate => 2,3,4,5-Tetrahydrodipicolinate. 2,3,4,5-Tetrahydrodipicolinate + NAD+ + H2O <=> (2S,4S)-4-Hydroxy-2,3,4,5-tetrahydrodipicolinate + NADH + H+ (R04198, EC 1.17.1.8). Catalysed by 4-hydroxy-tetrahydrodipicolinate reductase: Alvin_1851.
  (2S,4S)-4-Hydroxy-2,3,4,5-tetrahydrodipicolinate => 2,3,4,5-Tetrahydrodipicolinate. 2,3,4,5-Tetrahydrodipicolinate + NADP+ + H2O <=> (2S,4S)-4-Hydroxy-2,3,4,5-tetrahydrodipicolinate + NADPH + H+ (R04199, EC 1.17.1.8). Catalysed by 4-hydroxy-tetrahydrodipicolinate reductase: Alvin_1851.

## Other genes on the map
  Alvin_1605: aspartate-semialdehyde dehydrogenase [K00133; EC 1.2.1.11]
